Organism: Aestuariibaculum sediminum. Proteins placed by automatic annotation (unreviewed entries).

Sub-pathway: L-serine from 3-phospho-D-glycerate
Step 2 of 3: phosphoserine transaminase (EC 2.6.1.52). Genes: serC (ICJ83_11005, A0A8J6Q2U5)
  O-phospho-L-serine + 2-oxoglutarate = 3-phosphooxypyruvate + L-glutamate [RHEA:14329]
  4-(phosphooxy)-L-threonine + 2-oxoglutarate = (R)-3-hydroxy-2-oxo-4-phosphooxybutanoate + L-glutamate [RHEA:16573]

Pathway: L-serine biosynthesis (amino-acid biosynthesis) in Aestuariibaculum sediminum.
